Organism: Malus domestica
Source: MapMan bin assignment (PLAZA 5.0)

Genes assigned to this bin (3):
- MD16G1036200
- MD00G1162300
- MD01G1000200

MapMan bin: Solute transport > carrier-mediated transport > APC superfamily > APC family > gamma-aminobutyric acid transporter (GABP)
Identifier: 24.2.3.5.3
Parent bin: Solute transport > carrier-mediated transport > APC superfamily > APC family
